A KEGG organism pathway
Organism: Enterobacter chengduensis (Prokaryotes > Bacteria > Enterobacteria > Enterobacter)
The steps and any description are KEGG's general ones. This genome's genes are matched to them by orthology.

Reactions
* Digalactosylceramide => Galactosylceramide. Digalactosylceramide + H2O <=> Galactosylceramide + D-Galactose (R04019, EC 3.2.1.22). Catalysed by alpha-galactosidase: FY206_24135.
* Lactosylceramide => Glucosylceramide. Lactosylceramide + H2O <=> Glucosylceramide + D-Galactose (R03355, EC 3.2.1.23). Catalysed by beta-galactosidase: FY206_06415.
* Gangliotriaosylceramide-II3 sulfate => Lactosylceramide sulfate. Gangliotriaosylceramide-II3 sulfate + H2O <=> Lactosylceramide sulfate + N-Acetyl-D-galactosamine (R12963, EC 3.2.1.52). Catalysed by hexosaminidase: FY206_03020.
* Globoside => alpha-D-Galactosyl-(1->4)-beta-D-galactosyl-(1->4)-beta-D-glucosyl-(1<->1)-ceramide. alpha-D-Galactosyl-(1->4)-beta-D-galactosyl-(1->4)-beta-D-glucosyl-(1<->1)-ceramide + N-Acetyl-D-galactosamine <=> Globoside + H2O (R04184, EC 3.2.1.52). Catalysed by hexosaminidase: FY206_03020.
* alpha-D-Galactosyl-(1->4)-beta-D-galactosyl-(1->4)-beta-D-glucosyl-(1<->1)-ceramide => Lactosylceramide. alpha-D-Galactosyl-(1->4)-beta-D-galactosyl-(1->4)-beta-D-glucosyl-(1<->1)-ceramide + H2O <=> D-Galactose + Lactosylceramide (R03618, EC 3.2.1.22). Catalysed by alpha-galactosidase: FY206_24135.
* N-Acetyl-D-galactosaminyl-(N-acetylneuraminyl)-D-galactosyl-D-glucosylceramide => GM3. N-Acetyl-D-galactosaminyl-(N-acetylneuraminyl)-D-galactosyl-D-glucosylceramide + H2O <=> GM3 + N-Acetyl-D-galactosamine (R04586, EC 3.2.1.52). Catalysed by hexosaminidase: FY206_03020.
* GA2 => Lactosylceramide. GA2 + H2O <=> Lactosylceramide + N-Acetyl-D-galactosamine (R03492, EC 3.2.1.52). Catalysed by hexosaminidase: FY206_03020.

The pathway described above: Sphingolipid metabolism - Enterobacter chengduensis
KEGG pathway echg00600
Class: Metabolism > Lipid metabolism
